L-threonine biosynthesis in Campylobacter showae RM3277

Class: Amino-acid biosynthesis. Proteins placed by automatic annotation (unreviewed entries).

Sub-pathway: L-threonine from L-aspartate
Step 1 of 5: aspartate kinase (EC 2.7.2.4). Genes: CAMSH0001_1540 (C6RCV4)
  L-aspartate + ATP = 4-phospho-L-aspartate + ADP [RHEA:23776]
Step 2 of 5: aspartate-semialdehyde dehydrogenase (EC 1.2.1.11). Genes: asd (CAMSH0001_1711, C6REX7)
  L-aspartate 4-semialdehyde + phosphate + NADP(+) = 4-phospho-L-aspartate + NADPH + H(+) [RHEA:24284]
Step 3 of 5: homoserine dehydrogenase (EC 1.1.1.3). Genes: CAMSH0001_1892 (C6RE00)
  L-homoserine + NADP(+) = L-aspartate 4-semialdehyde + NADPH + H(+) [RHEA:15761]
Step 4 of 5: homoserine kinase (EC 2.7.1.39). Genes: thrB (CAMSH0001_2090, C6REJ8)
  L-homoserine + ATP = O-phospho-L-homoserine + ADP + H(+) [RHEA:13985]
Step 5 of 5: threonine synthase (EC 4.2.3.1). Genes: thrC (CAMSH0001_1581, C6RCZ5)
  O-phospho-L-homoserine + H2O = L-threonine + phosphate [RHEA:10840]
